# Carbon fixation in photosynthetic organisms - Neorhizobium petrolearium
KEGG pathway npm00710
Organism: Neorhizobium petrolearium (Prokaryotes > Bacteria > Alphaproteobacteria > Neorhizobium)
Projected from a reference pathway through KEGG orthologs, so not all of it need apply to this organism.
Only part of this genome's gene assignments is listed here.
Class: Metabolism > Energy metabolism

Reductive pentose phosphate cycle (Calvin cycle) (module M00165, complete in this genome):
Step 1: CO2 + D-Ribulose 1,5-bisphosphate => 3-Phospho-D-glycerate. D-Ribulose 1,5-bisphosphate + CO2 + H2O <=> 2 3-Phospho-D-glycerate (R00024, EC 4.1.1.39). Catalysed by ribulose-bisphosphate carboxylase large chain: QEO92_19150; ribulose-bisphosphate carboxylase small chain: QEO92_19145.
Step 2: 3-Phospho-D-glycerate => 3-Phospho-D-glyceroyl phosphate. ATP + 3-Phospho-D-glycerate <=> ADP + 3-Phospho-D-glyceroyl phosphate (R01512, EC 2.7.2.3). Catalysed by phosphoglycerate kinase: QEO92_16515.
Step 3: 3-Phospho-D-glyceroyl phosphate => D-Glyceraldehyde 3-phosphate. D-Glyceraldehyde 3-phosphate + Orthophosphate + NAD+ <=> 3-Phospho-D-glyceroyl phosphate + NADH + H+ (R01061, EC 1.2.1.12). Catalysed by glyceraldehyde 3-phosphate dehydrogenase (phosphorylating): gap (QEO92_16495).
Step 4: D-Glyceraldehyde 3-phosphate <=> Glycerone phosphate (R01015, EC 5.3.1.1). Catalysed by triosephosphate isomerase (TIM): tpiA (QEO92_09995).
Step 5: D-Glyceraldehyde 3-phosphate + Glycerone phosphate => D-Fructose 1,6-bisphosphate. D-Fructose 1,6-bisphosphate <=> Glycerone phosphate + D-Glyceraldehyde 3-phosphate (R01068, EC 4.1.2.13). Catalysed by fructose-bisphosphate aldolase, class I: QEO92_16520; fructose-bisphosphate aldolase, class II: fba (QEO92_19155).
Step 6: D-Fructose 1,6-bisphosphate => D-Fructose 6-phosphate. D-Fructose 1,6-bisphosphate + H2O <=> D-Fructose 6-phosphate + Orthophosphate (R00762, EC 3.1.3.11). Catalysed by fructose-1,6-bisphosphatase I: QEO92_19170.
Step 7: D-Fructose 6-phosphate + D-Glyceraldehyde 3-phosphate <=> D-Erythrose 4-phosphate + D-Xylulose 5-phosphate (R01067, EC 2.2.1.1). Catalysed by transketolase: QEO92_15235, QEO92_15240, tkt (QEO92_16490), tkt (QEO92_19160).
Step 8: D-Erythrose 4-phosphate + Glycerone phosphate => Sedoheptulose 1,7-bisphosphate. Sedoheptulose 1,7-bisphosphate <=> Glycerone phosphate + D-Erythrose 4-phosphate (R01829, EC 4.1.2.13). Catalysed by fructose-bisphosphate aldolase, class I: QEO92_16520; fructose-bisphosphate aldolase, class II: fba.
Step 9: From the product of step 7: D-Erythrose 4-phosphate + D-Fructose 6-phosphate => Sedoheptulose 7-phosphate + D-Glyceraldehyde 3-phosphate. Sedoheptulose 7-phosphate + D-Glyceraldehyde 3-phosphate <=> D-Erythrose 4-phosphate + D-Fructose 6-phosphate (R08575, EC 2.2.1.2). Catalysed by transaldolase: tal (QEO92_17240).
Step 10: From the product of step 8: Sedoheptulose 1,7-bisphosphate => Sedoheptulose 7-phosphate. Reaction R01845.
Step 11: Sedoheptulose 7-phosphate + D-Glyceraldehyde 3-phosphate <=> D-Ribose 5-phosphate + D-Xylulose 5-phosphate (R01641, EC 2.2.1.1). Catalysed by transketolase: QEO92_15235, QEO92_15240, tkt.
Step 12: D-Ribose 5-phosphate <=> D-Ribulose 5-phosphate (R01056, EC 5.3.1.6). Catalysed by ribose 5-phosphate isomerase A: rpiA (QEO92_09235).
Step 13: From the product of step 11: D-Xylulose 5-phosphate => D-Ribulose 5-phosphate. D-Ribulose 5-phosphate <=> D-Xylulose 5-phosphate (R01529, EC 5.1.3.1). Catalysed by ribulose-phosphate 3-epimerase: rpe (QEO92_09495), rpe (QEO92_19135).
Step 14: D-Ribulose 5-phosphate => D-Ribulose 1,5-bisphosphate. ATP + D-Ribulose 5-phosphate <=> ADP + D-Ribulose 1,5-bisphosphate (R01523, EC 2.7.1.19). Catalysed by phosphoribulokinase: QEO92_19165.

CAM (Crassulacean acid metabolism), light (module M00169, complete in this genome):
Step 1: (S)-Malate <=> Pyruvate + CO2. (S)-Malate + NADP+ <=> Pyruvate + CO2 + NADPH + H+ (R00216, EC 1.1.1.40). Catalysed by malate dehydrogenase (oxaloacetate-decarboxylating)(NADP+): QEO92_00130, QEO92_09275.
Step 2: Pyruvate => Phosphoenolpyruvate. ATP + Pyruvate + Orthophosphate <=> AMP + Phosphoenolpyruvate + Diphosphate (R00206, EC 2.7.9.1). Catalysed by pyruvate, orthophosphate dikinase: ppdK (QEO92_03075).

Further reactions:
  Oxaloacetate => (S)-Malate. (S)-Malate + NAD+ <=> Oxaloacetate + NADH + H+ (R00342, EC 1.1.1.37). Catalysed by malate dehydrogenase: mdh (QEO92_21350).
  Oxaloacetate => Phosphoenolpyruvate. ATP + Oxaloacetate <=> ADP + Phosphoenolpyruvate + CO2 (R00341, EC 4.1.1.49). Catalysed by phosphoenolpyruvate carboxykinase (ATP): QEO92_23760.

Modules complete in this genome:
  Reductive pentose phosphate cycle (Calvin cycle) (M00165)
  CAM (Crassulacean acid metabolism), light (M00169)
